Pyruvate oxidation in Gordonibacter urolithinfaciens DSM 27213T

Genome GCF_900199375.1 (Actinomycetota); 4 of 10 orthologous groups present.

- PorA, Pyruvate:ferredoxin oxidoreductase or related 2-oxoacid:ferredoxin oxidoreductase, alpha subunit (COG0674; EC 1.2.7.1): BN3560_RS00960 (WP_096226638.1, 357 aa), BN3560_RS02785 (WP_096226949.1, 1180 aa), BN3560_RS05870 (WP_096227369.1, 402 aa)
  2 oxidized [2Fe-2S]-[ferredoxin] + pyruvate + CoA = 2 reduced [2Fe-2S]-[ferredoxin] + acetyl-CoA + CO2 + H(+)
- PorB, Pyruvate:ferredoxin oxidoreductase or related 2-oxoacid:ferredoxin oxidoreductase, beta subunit (COG1013; EC 1.2.7.1): BN3560_RS00955 (WP_096226637.1, 282 aa), BN3560_RS02785 (WP_096226949.1, 1180 aa), BN3560_RS05865 (WP_096227368.1, 306 aa)
  2 oxidized [2Fe-2S]-[ferredoxin] + pyruvate + CoA = 2 reduced [2Fe-2S]-[ferredoxin] + acetyl-CoA + CO2 + H(+)
- PorG, Pyruvate:ferredoxin oxidoreductase or related 2-oxoacid:ferredoxin oxidoreductase, gamma subunit (COG1014; EC 1.2.7.1): BN3560_RS00950 (WP_096226636.1, 178 aa), BN3560_RS02785 (WP_096226949.1, 1180 aa), BN3560_RS05875 (WP_096227370.1, 313 aa), BN3560_RS06825 (WP_087191189.1, 197 aa), BN3560_RS14120 (WP_096228527.1, 204 aa)
  2 oxidized [2Fe-2S]-[ferredoxin] + pyruvate + CoA = 2 reduced [2Fe-2S]-[ferredoxin] + acetyl-CoA + CO2 + H(+)
- PorD, Pyruvate:ferredoxin oxidoreductase or related 2-oxoacid:ferredoxin oxidoreductase, delta subunit (COG1144; EC 1.2.7.1): BN3560_RS02785 (WP_096226949.1, 1180 aa), BN3560_RS05875 (WP_096227370.1, 313 aa), BN3560_RS12735 (WP_096228339.1, 376 aa)
  2 oxidized [2Fe-2S]-[ferredoxin] + pyruvate + CoA = 2 reduced [2Fe-2S]-[ferredoxin] + acetyl-CoA + CO2 + H(+)
Not found in this genome: AcoB (COG0022), AceF (COG0508), AcoA (COG1071), PflD (COG1882), AceE (COG2609), PDC1 (COG3961)
